Organism: Brevibacillus nitrificans. Proteins placed by automatic annotation (unreviewed entries).

Other members. Genes: EDM59_27545 (A0A3M8CV08)

Pathway: L-ascorbate biosynthesis (cofactor biosynthesis) in Brevibacillus nitrificans.
